# Tyrosine metabolism - Qipengyuania algicola
KEGG pathway qid00350
Organism: Qipengyuania algicola (Prokaryotes > Bacteria > Alphaproteobacteria > Qipengyuania)
Derived from the reference map by orthology, which does not show that the pathway is active here.
Only part of this genome's gene assignments is listed here.
Class: Metabolism > Amino acid metabolism

Reactions
  3,4-Dihydroxyphenylethyleneglycol <=> 3,4-Dihydroxymandelaldehyde. 3,4-Dihydroxyphenylethyleneglycol + NAD+ <=> 3,4-Dihydroxymandelaldehyde + NADH + H+ (R04880, EC 1.1.1.1). Catalysed by S-(hydroxymethyl)glutathione dehydrogenase / alcohol dehydrogenase: ACFCW2_03590.
